Cysteine biosynthesis in Alkalicella caledoniensis LB2

Genome GCF_014467015.1 (Clostridia); 2 of 8 orthologous groups present.

- CysE, Serine acetyltransferase (COG1045; EC 2.3.1.30): HYG86_RS08435 (WP_213168819.1, 219 aa)
  L-serine + acetyl-CoA = O-acetyl-L-serine + CoA
- CysK, Cysteine synthase (COG0031; EC 2.5.1.47): HYG86_RS02765 (WP_213167423.1, 303 aa), HYG86_RS08060 (WP_246451929.1, 453 aa), HYG86_RS16665 (WP_213166681.1, 305 aa)
  O-acetyl-L-serine + hydrogen sulfide = L-cysteine + acetate
Not found in this genome: CysN (COG2895), MET3 (COG2046), CysC (COG0529), CysH (COG0175), CysJ (COG0369), CysI (COG0155)
